Organism: Neomicrococcus aestuarii. Proteins placed by automatic annotation (unreviewed entries).

Sub-pathway: L-valine from pyruvate
Step 1 of 4: acetolactate synthase (EC 2.2.1.6). Genes: BHE16_01425 (A0A1L2ZL09), BHE16_01420 (A0A1L2ZLK8)
  2 pyruvate + H(+) = (2S)-2-acetolactate + CO2 [RHEA:25249]
Step 2 of 4: ketol-acid reductoisomerase (NADP(+)) (EC 1.1.1.86); ketol-acid reductoisomerase [NAD(P)(+)] (EC 1.1.1.383). Genes: ilvC (BHE16_01430, A0A1L2ZL18)
  (2R)-2,3-dihydroxy-3-methylbutanoate + NADP(+) = (2S)-2-acetolactate + NADPH + H(+) [RHEA:22068]
  (2R,3R)-2,3-dihydroxy-3-methylpentanoate + NADP(+) = (S)-2-ethyl-2-hydroxy-3-oxobutanoate + NADPH + H(+) [RHEA:13493]
Step 3 of 4: dihydroxy-acid dehydratase (EC 4.2.1.9). Genes: ilvD (BHE16_01415, A0A1L2ZL34)
  (2R)-2,3-dihydroxy-3-methylbutanoate = 3-methyl-2-oxobutanoate + H2O [RHEA:24809]
  (2R,3R)-2,3-dihydroxy-3-methylpentanoate = (S)-3-methyl-2-oxopentanoate + H2O [RHEA:27694]
Step 4 of 4: branched-chain-amino-acid transaminase (EC 2.6.1.42). Genes: BHE16_01470 (A0A1L2ZLL8)
  L-valine + 2-oxoglutarate = 3-methyl-2-oxobutanoate + L-glutamate [RHEA:24813]
  L-isoleucine + 2-oxoglutarate = (S)-3-methyl-2-oxopentanoate + L-glutamate [RHEA:24801]
  L-leucine + 2-oxoglutarate = 4-methyl-2-oxopentanoate + L-glutamate [RHEA:18321]

Pathway: L-valine biosynthesis (amino-acid biosynthesis) in Neomicrococcus aestuarii.
